Methane metabolism - Macrococcoides bohemicum
KEGG pathway mboe00680
Organism: Macrococcoides bohemicum (Prokaryotes > Bacteria > Bacilli > Macrococcoides)
Projected from a reference pathway through KEGG orthologs, so not all of it need apply to this organism.
Class: Metabolism > Energy metabolism

Formaldehyde assimilation, ribulose monophosphate pathway (module M00345, partly present):
Step 1: D-Ribulose 5-phosphate + Formaldehyde => D-arabino-Hex-3-ulose 6-phosphate. Reaction R05338. No gene is listed for this step.
Step 2: D-arabino-Hex-3-ulose 6-phosphate => D-Fructose 6-phosphate. Reaction R05339. No gene is listed for this step.
Step 3: D-Fructose 6-phosphate => D-Fructose 1,6-bisphosphate. ATP + D-Fructose 6-phosphate <=> ADP + D-Fructose 1,6-bisphosphate (R00756, EC 2.7.1.11). Catalysed by 6-phosphofructokinase 1: pfkA (HT586_08695).
Step 4: D-Fructose 1,6-bisphosphate <=> D-Glyceraldehyde 3-phosphate. D-Fructose 1,6-bisphosphate <=> Glycerone phosphate + D-Glyceraldehyde 3-phosphate (R01068, EC 4.1.2.13). Catalysed by fructose-bisphosphate aldolase, class II: HT586_11025.

Further reactions:
- Glycine => L-Serine. 5,10-Methylenetetrahydrofolate + Glycine + H2O <=> Tetrahydrofolate + L-Serine (R00945, EC 2.1.2.1). Catalysed by glycine hydroxymethyltransferase: HT586_10960.
- 2-Phospho-D-glycerate <=> Phosphoenolpyruvate. 2-Phospho-D-glycerate <=> Phosphoenolpyruvate + H2O (R00658, EC 4.2.1.11). Catalysed by enolase 1/2/3: eno (HT586_03910).
- Oxaloacetate => (S)-Malate. (S)-Malate + NAD+ <=> Oxaloacetate + NADH + H+ (R00342, EC 1.1.1.37). Catalysed by malate dehydrogenase: mdh (HT586_08670).
- Acetate <=> Acetyl phosphate. ATP + Acetate <=> ADP + Acetyl phosphate (R00315, EC 2.7.2.1). Catalysed by acetate kinase: HT586_08760.
- Acetyl phosphate <=> Acetyl-CoA. Acetyl-CoA + Orthophosphate <=> CoA + Acetyl phosphate (R00230, EC 2.3.1.8). Catalysed by phosphate acetyltransferase: pta (HT586_11520).
- Acetate <=> Acetyl-CoA. ATP + Acetate + CoA <=> AMP + Diphosphate + Acetyl-CoA (R00235, EC 6.2.1.1). Catalysed by acetyl-CoA synthetase: acsA (HT586_08900).
- (2R)-3-Sulfolactate => 3-Sulfopyruvate. (2R)-3-Sulfolactate + NAD+ <=> 3-Sulfopyruvate + NADH + H+ (R07136, EC 1.1.1.37). Catalysed by malate dehydrogenase: mdh.
- D-Fructose 1,6-bisphosphate => D-Fructose 6-phosphate. D-Fructose 1,6-bisphosphate + H2O <=> D-Fructose 6-phosphate + Orthophosphate (R00762, EC 3.1.3.11). Catalysed by fructose-1,6-bisphosphatase II: glpX (HT586_11010).
- L-Serine => 5,10-Methylenetetrahydromethanopterin. L-Serine + 5,6,7,8-Tetrahydromethanopterin <=> 5,10-Methylenetetrahydromethanopterin + Glycine + H2O (R09099, EC 2.1.2.1). Catalysed by glycine hydroxymethyltransferase: HT586_10960.
- 2-Phospho-D-glycerate <=> 3-Phospho-D-glycerate (R01518, EC 5.4.2.11, 5.4.2.12). Catalysed by 2,3-bisphosphoglycerate-dependent phosphoglycerate mutase: HT586_08525; 2,3-bisphosphoglycerate-independent phosphoglycerate mutase: HT586_03905.
- Formate => CO2. Formate + NAD+ <=> H+ + CO2 + NADH (R00519, EC 1.17.1.9). Catalysed by formate dehydrogenase major subunit: fdhF (HT586_01900).
